# External stimuli response > pathogen > pattern-triggered immunity (PTI) network

Organism: Spirodela polyrhiza
Source: MapMan bin assignment (PLAZA 5.0)

External stimuli response > pathogen > pattern-triggered immunity (PTI) network > bacterial elicitor response (9):
Spipo11G0038900, Spipo11G0056300, Spipo15G0004800, Spipo1G0025200, Spipo23G0016600, Spipo23G0016900, Spipo29G0024900, Spipo30G0008400, Spipo5G0036600

External stimuli response > pathogen > pattern-triggered immunity (PTI) network > fungal elicitor response (7):
- Spipo17G0024400
- Spipo17G0024800
- Spipo23G0030200
- Spipo16G0014900
- Spipo4G0065000
- Spipo17G0025700
- Spipo3G0040700

External stimuli response > pathogen > pattern-triggered immunity (PTI) network > nematode elicitor response (1):
Spipo2G0092400

Identifier: 26.9.1
Parent bin: External stimuli response > pathogen
Child terms with annotated genes: External stimuli response > pathogen > pattern-triggered immunity (PTI) network > bacterial elicitor response (9); External stimuli response > pathogen > pattern-triggered immunity (PTI) network > fungal elicitor response (7); External stimuli response > pathogen > pattern-triggered immunity (PTI) network > nematode elicitor response (1)
